phosphopantothenate biosynthesis I

Organism: Setaria italica
Source: SetariaCyc table of 20230103 (computationally predicted pathway/genome database)

Reaction steps:
1. a 5,10-methylenetetrahydrofolate + 3-methyl-2-oxobutanoate + H2O => 2-dehydropantoate + a tetrahydrofolate (EC 2.1.2.11; 3-CH3-2-OXOBUTANOATE-OH-CH3-XFER-RXN)
   enzyme: 3-methyl-2-oxobutanoate hydroxymethyltransferase, encoded by Seita.5G014400
2. 2-dehydropantoate + NADPH + H+ => (R)-pantoate + NADP+ (EC 1.1.1.169; 2-DEHYDROPANTOATE-REDUCT-RXN)
   no enzyme is linked to this step in the database
3. β-alanine + (R)-pantoate + ATP => H+ + (R)-pantothenate + diphosphate + AMP (EC 6.3.2.1; PANTOATE-BETA-ALANINE-LIG-RXN)
   enzyme: pantothenate synthetase, encoded by Seita.9G008300
4. (R)-pantothenate + ATP => H+ + (R)-4'-phosphopantothenate + ADP (EC 2.7.1.33; PANTOTHENATE-KIN-RXN)
   enzyme: pantothenate kinase, encoded by Seita.4G085200, Seita.2G286700

Genes (4): Seita.5G014400, Seita.9G008300, Seita.4G085200, Seita.2G286700

Identifier: PANTO-PWY
Synonyms: vitamin B5 biosynthesis
Pathway class: Phosphopantothenate Biosynthesis
Linked pathways: β-alanine -> β Alanine Biosynthesis; (R)-4'-phosphopantothenate -> coenzyme A biosynthesis I (prokaryotic); L-valine -> L-valine biosynthesis; (R)-4'-phosphopantothenate -> coenzyme A biosynthesis I (prokaryotic); 3-methyl-2-oxobutanoate -> L-valine biosynthesis
Evidence in the reference record: experimental

Summary (from the reference record of this pathway):
Pantothenate (vitamin B5) is the universal precursor for the synthesis of the 4'-phosphopantetheine moiety of coenzyme A and acyl carrier protein. Only plants and microorganisms can synthesize pantothenate de novo. In contrast to the bacterial biosynthesis of pantothenate (phosphopantothenate biosynthesis I), plant pathways for pantothenate formation are incomplete. Feeding studies in Pisum sativum leaf discs support the existence of a similar biosynthesis pathway of pantothenate via pantoate: when fed with [14C]valine, the radiolabel was incorporated into α-oxoisovalerate, oxopantoate and pantoate. A number of enzymes involved in pantothenate biosynthesis have recently been studied in Arabidopsis through complementation experiments using E.coli pantothenate biosynthetic mutants [PMID 14675432]. The origin of plant β-alanine is uncertain but appears to be different from that of bacteria which synthesize it from L-aspartate. Instead plants seem to produce β-alanine from a variety of other sources, like polyamines, uracil and propionate (see β-alanine biosynthesis II).
